NAD biosynthesis in Fervidobacterium pennivorans DSM 9078

Genome GCF_000235405.2 (Thermotogota); 6 of 9 orthologous groups present.

- NadA, Quinolinate synthase (COG0379; EC 2.5.1.72): FERPE_RS08535 (WP_041263501.1, 315 aa)
  iminosuccinate + dihydroxyacetone phosphate = quinolinate + phosphate + 2 H2O + H(+)
- NadC, Nicotinate-nucleotide pyrophosphorylase (COG0157; EC 2.4.2.19): FERPE_RS08530 (WP_014452222.1, 273 aa)
  nicotinate beta-D-ribonucleotide + CO2 + diphosphate = quinolinate + 5-phospho-alpha-D-ribose 1-diphosphate + 2 H(+)
- PncB, Nicotinate phosphoribosyltransferase (COG1488; EC 6.3.4.21): FERPE_RS05340 (WP_014451632.1, 438 aa)
  5-phospho-alpha-D-ribose 1-diphosphate + nicotinate + ATP + H2O = nicotinate beta-D-ribonucleotide + ADP + phosphate + diphosphate
- NadD, Nicotinate mononucleotide adenylyltransferase (COG1057; EC 2.7.7.18): FERPE_RS00800 (WP_041262753.1, 218 aa)
  nicotinate beta-D-ribonucleotide + ATP + H(+) = deamido-NAD(+) + diphosphate
- NadE, NAD+ synthase (COG0171; EC 6.3.1.5): FERPE_RS02385 (WP_014451087.1, 583 aa), FERPE_RS03390 (WP_014451268.1, 575 aa), FERPE_RS07420 (WP_014452017.1, 288 aa)
  deamido-NAD(+) + NH4(+) + ATP = AMP + diphosphate + NAD(+) + H(+)
- PncC, Nicotinamide mononucleotide deamidase (COG1546; EC 3.5.1.42): FERPE_RS08895 (WP_014452294.1, 415 aa)
  beta-nicotinamide D-ribonucleotide + H2O = nicotinate beta-D-ribonucleotide + NH4(+)
Not found in this genome: NadB (COG0029), NadR (COG1056), NadR3 (COG3172)
